Organism: Manihot esculenta
Source: PlantRegMap
Method: promoter motif matches that lie in conserved elements or pass the FunTFBS conservation filter

Targets with a functional binding site (FunTFBS) (11):
Manes.09G019400 Manes.08G092000 Manes.03G143300 Manes.01G226700 Manes.18G044600 Manes.07G088500 Manes.06G005300 Manes.16G028100 Manes.17G028700 Manes.17G111400 Manes.16G040200

Targets with a motif in a conserved element (104):
Manes.02G079400, Manes.03G184700, Manes.03G148500, Manes.09G044900, Manes.01G167900, Manes.09G182800, Manes.01G120900, Manes.16G091900, Manes.05G076800, Manes.01G232600, Manes.06G125600, Manes.17G097100, Manes.16G064700, Manes.11G090500, Manes.08G096900, Manes.09G029800, Manes.10G080000, Manes.02G153700, Manes.15G006000, Manes.18G051000, Manes.18G068500, Manes.15G052300, Manes.04G063100, Manes.S000900, Manes.02G122100,
Manes.09G171000, Manes.04G117400, Manes.01G246500, Manes.14G024400, Manes.15G154700, Manes.13G118000, Manes.14G002400, Manes.02G072700, Manes.06G031700, Manes.09G171600, Manes.17G052800, Manes.17G039000, Manes.06G134300, Manes.02G077400, Manes.17G062700, Manes.17G102000, Manes.05G075600, Manes.03G179600, Manes.09G139300, Manes.01G125300, Manes.05G049500, Manes.18G065000, Manes.14G065700, Manes.S070400, Manes.06G036800,
Manes.S010700, Manes.04G035000, Manes.08G116400, Manes.02G080700, Manes.14G093200, Manes.16G106800, Manes.01G269300, Manes.14G048500, Manes.04G000800, Manes.10G028900, Manes.17G113400, Manes.02G153000, Manes.12G116900, Manes.17G049900, Manes.15G155400, Manes.03G107100, Manes.14G114900, Manes.06G079700, Manes.07G135400, Manes.01G065000, Manes.08G047900, Manes.S041200, Manes.15G021700, Manes.08G022800, Manes.11G128700,
Manes.13G137100, Manes.07G093500, Manes.03G083300, Manes.10G146400, Manes.02G007000, Manes.02G006900, Manes.11G021800, Manes.18G089800, Manes.16G064800, Manes.06G048400, Manes.02G055600, Manes.03G179800, Manes.17G064500, Manes.12G076800, Manes.05G082300, Manes.06G174100, Manes.13G083100, Manes.06G120000, Manes.12G138200, Manes.03G028900, Manes.09G045000, Manes.01G148800, Manes.15G028400, Manes.S076200, Manes.06G173700,
Manes.07G126100, Manes.07G061700, Manes.09G022300, Manes.06G030700

Regulon: Manes.02G081200 targets
